# Pentose phosphate pathway - Nannochloropsis gaditana
KEGG pathway ngd00030
Organism: Nannochloropsis gaditana (Eukaryotes > Protists > Stramenopiles > Eustigmatophytes)
The steps and any description are KEGG's general ones. This genome's genes are matched to them by orthology.
Class: Metabolism > Carbohydrate metabolism

The pentose phosphate pathway is a process of glucose turnover that produces NADPH as reducing equivalents and pentoses as essential parts of nucleotides. There are two different phases in the pathway. One is irreversible oxidative phase in which glucose-6P is converted to ribulose-5P by oxidative decarboxylation, and NADPH is generated. The other is reversible non-oxidative phase in which phosphorylated sugars are interconverted to generate xylulose-5P, ribulose-5P, and ribose-5P. Phosphoribosyl pyrophosphate (PRPP) formed from ribose-5P is an activated compound used in the biosynthesis of histidine and purine/pyrimidine nucleotides. This pathway map also shows the Entner-Doudoroff pathway where 6-P-gluconate is dehydrated and then cleaved into pyruvate and glyceraldehyde-3P.

Reactions:
- beta-D-Glucose 6-phosphate => D-Glucono-1,5-lactone 6-phosphate. beta-D-Glucose 6-phosphate + NADP+ <=> D-Glucono-1,5-lactone 6-phosphate + NADPH + H+ (R02736, EC 1.1.1.363, 1.1.1.49). Catalysed by glucose-6-phosphate 1-dehydrogenase: NGA_2122710, NGA_2122720.
- beta-D-Glucose 6-phosphate => D-Glucono-1,5-lactone 6-phosphate. beta-D-Glucose 6-phosphate + NAD+ <=> D-Glucono-1,5-lactone 6-phosphate + NADH + H+ (R10907, EC 1.1.1.363). Catalysed by glucose-6-phosphate 1-dehydrogenase: NGA_2122710, NGA_2122720.
- D-Ribulose 5-phosphate <=> D-Xylulose 5-phosphate (R01529, EC 5.1.3.1). Catalysed by ribulose-phosphate 3-epimerase: RPE (NGA_0339720).
- D-Ribulose 5-phosphate <=> D-Ribose 5-phosphate. D-Ribose 5-phosphate <=> D-Ribulose 5-phosphate (R01056, EC 5.3.1.6). Catalysed by ribose 5-phosphate isomerase A: RPIA (NGA_0419702).
- D-Fructose 6-phosphate => D-Fructose 1,6-bisphosphate. ATP + D-Fructose 6-phosphate <=> ADP + D-Fructose 1,6-bisphosphate (R00756, EC 2.7.1.11). Catalysed by 6-phosphofructokinase 1: PFKFB (NGA_0614620); 6-phosphofructokinase: PFK (NGA_0184300).
- D-Ribose 5-phosphate <=> 5-Phospho-alpha-D-ribose 1-diphosphate. ATP + D-Ribose 5-phosphate <=> AMP + 5-Phospho-alpha-D-ribose 1-diphosphate (R01049, EC 2.7.6.1). Catalysed by ribose-phosphate pyrophosphokinase: NGA_0239100.
- alpha-D-Ribose 1-phosphate <=> D-Ribose 5-phosphate (R01057, EC 5.4.2.2). Catalysed by phosphoglucomutase: PGM (NGA_0494201).

Modules complete in this genome:
- PRPP biosynthesis, ribose-5P => PRPP (M00005)
